AMP biosynthesis via salvage pathway in Candidatus Doolittlea endobia

Class: Purine metabolism. Proteins placed by automatic annotation (unreviewed entries).

Sub-pathway: AMP from ADP
Step 1 of 1: adenylate kinase (EC 2.7.4.3). Genes: adk (MHIR_DE00596, A0A143WSM9)
  AMP + ATP = 2 ADP [RHEA:12973]
